NAD(+) biosynthesis in Starkeya nomas

Class: Cofactor biosynthesis. Proteins placed by automatic annotation (unreviewed entries).

Sub-pathway: iminoaspartate from L-aspartate (oxidase route)
Step 1 of 1: L-aspartate oxidase (EC 1.4.3.16). Genes: nadB (STARVERO_00452, A0A5S9NBX4)
  L-aspartate + O2 = iminosuccinate + H2O2 [RHEA:25876]

Sub-pathway: nicotinate D-ribonucleotide from nicotinate
Step 1 of 1: nicotinate phosphoribosyltransferase (EC 6.3.4.21). Genes: pncB (STARVERO_01714, A0A5S9NTV1)
  5-phospho-alpha-D-ribose 1-diphosphate + nicotinate + ATP + H2O = nicotinate beta-D-ribonucleotide + ADP + phosphate + diphosphate [RHEA:36163]

Sub-pathway: quinolinate from iminoaspartate
Step 1 of 1: quinolinate synthase (EC 2.5.1.72). Genes: nadA (STARVERO_00453, A0A5S9NB42)
  iminosuccinate + dihydroxyacetone phosphate = quinolinate + phosphate + 2 H2O + H(+) [RHEA:25888]

Sub-pathway: nicotinate D-ribonucleotide from quinolinate
Step 1 of 1: nicotinate-nucleotide diphosphorylase (carboxylating) (EC 2.4.2.19). Genes: nadC (STARVERO_00451, A0A5S9ND61)
  nicotinate beta-D-ribonucleotide + CO2 + diphosphate = quinolinate + 5-phospho-alpha-D-ribose 1-diphosphate + 2 H(+) [RHEA:12733]

Sub-pathway: deamido-NAD(+) from nicotinate D-ribonucleotide
Step 1 of 1: nicotinate-nucleotide adenylyltransferase (EC 2.7.7.18). Genes: nadD (STARVERO_03326, A0A5S9PPV2)
  nicotinate beta-D-ribonucleotide + ATP + H(+) = deamido-NAD(+) + diphosphate [RHEA:22860]

Sub-pathway: NAD(+) from deamido-NAD(+) (L-Gln route)
Step 1 of 1: NAD(+) synthase (glutamine-hydrolyzing) (EC 6.3.5.1). Genes: nadE_1 (STARVERO_01003, A0A5S9NGX6), nadE_2 (STARVERO_02966, A0A5S9PGZ2), nadE_3 (STARVERO_03476, A0A5S9PTL0)
  deamido-NAD(+) + L-glutamine + ATP + H2O = L-glutamate + AMP + diphosphate + NAD(+) + H(+) [RHEA:24384]
